A KEGG organism pathway
Organism: Oxalobacter aliiformigenes (Prokaryotes > Bacteria > Betaproteobacteria > Oxalobacter)
Derived from the reference map by orthology, which does not show that the pathway is active here.

## Reactions
* Cyclohexane-1-carboxylate => trans-4-Hydroxycyclohexanecarboxylate. Cyclohexane-1-carboxylate + 2 Reduced ferredoxin + Oxygen + 2 H+ <=> trans-4-Hydroxycyclohexanecarboxylate + 2 Oxidized ferredoxin + H2O (R13327, EC 1.14.15.40). Catalysed by ferredoxin, 2Fe-2S: fdx (NB647_09875).
* 2-Hydroxymuconate <=> gamma-Oxalocrotonate (R03966, EC 5.3.2.6). Catalysed by 4-oxalocrotonate tautomerase: NB647_01320.

Name of this pathway: Benzoate degradation - Oxalobacter aliiformigenes
KEGG pathway oal00362
Class: Metabolism > Xenobiotics biodegradation and metabolism
